A KEGG organism pathway
Organism: Burkholderia pseudomultivorans (Prokaryotes > Bacteria > Betaproteobacteria > Burkholderia)
Genes are placed on KEGG's reference pathway by orthology. The organism may not use every step.

## Reaction sequence 1 (genes listed for only part of it)
1. Sulfur-carrier protein => Adenylyl-[sulfur-carrier protein]. Reaction R07459. No gene is listed for this step.
2. Adenylyl-[sulfur-carrier protein] => Thiocarboxy-[sulfur-carrier protein]. Reaction R07461. No gene is listed for this step.
3. New starting compound: Glycine => Iminoglycine. Glycine + Oxygen <=> Iminoglycine + Hydrogen peroxide (R07463, EC 1.4.3.19). Catalysed by glycine oxidase: WS57_19550.
4. 1-Deoxy-D-xylulose 5-phosphate + Iminoglycine + Thiocarboxy-[sulfur-carrier protein] => 2-[(2R,5Z)-2-Carboxy-4-methylthiazol-5(2H)-ylidene]ethyl phosphate. 1-Deoxy-D-xylulose 5-phosphate + Iminoglycine + Thiocarboxy-[sulfur-carrier protein] <=> 2-[(2R,5Z)-2-Carboxy-4-methylthiazol-5(2H)-ylidene]ethyl phosphate + Sulfur-carrier protein + 2 H2O (R10247, EC 2.8.1.10). Catalysed by thiazole synthase: WS57_19560.
5. 2-[(2R,5Z)-2-Carboxy-4-methylthiazol-5(2H)-ylidene]ethyl phosphate => 2-(2-Carboxy-4-methylthiazol-5-yl)ethyl phosphate. Reaction R09977. No gene is listed for this step.
6. New starting compound: Aminoimidazole ribotide => 4-Amino-2-methyl-5-(phosphooxymethyl)pyrimidine. Aminoimidazole ribotide + S-Adenosyl-L-methionine <=> 4-Amino-2-methyl-5-(phosphooxymethyl)pyrimidine + 5'-Deoxyadenosine + L-Methionine + Formate + CO (R03472, EC 4.1.99.17). Catalysed by phosphomethylpyrimidine synthase: WS57_23850.
7. 4-Amino-2-methyl-5-(phosphooxymethyl)pyrimidine => 4-Amino-5-hydroxymethyl-2-methylpyrimidine diphosphate. ATP + 4-Amino-2-methyl-5-(phosphooxymethyl)pyrimidine <=> ADP + 4-Amino-5-hydroxymethyl-2-methylpyrimidine diphosphate (R04509, EC 2.7.4.7). Catalysed by hydroxymethylpyrimidine/phosphomethylpyrimidine kinase: WS57_21715, WS57_28755.
8. 4-Amino-5-hydroxymethyl-2-methylpyrimidine diphosphate + 2-(2-Carboxy-4-methylthiazol-5-yl)ethyl phosphate => Thiamin monophosphate. 4-Amino-5-hydroxymethyl-2-methylpyrimidine diphosphate + 2-(2-Carboxy-4-methylthiazol-5-yl)ethyl phosphate <=> Thiamin monophosphate + Diphosphate + CO2 (R10712, EC 2.5.1.3). Catalysed by thiamine-phosphate pyrophosphorylase: WS57_19565.
9. Thiamin monophosphate => Thiamin diphosphate. ATP + Thiamin monophosphate <=> ADP + Thiamin diphosphate (R00617, EC 2.7.4.16). Catalysed by thiamine-monophosphate kinase: WS57_20590.

## Reaction sequence 2 (genes listed for only part of it)
1. 5-(2-Hydroxyethyl)-4-methylthiazole => 4-Methyl-5-(2-phosphooxyethyl)thiazole. Reaction R04448. No gene is listed for this step.
2. New starting compound: 4-Amino-5-hydroxymethyl-2-methylpyrimidine => 4-Amino-2-methyl-5-(phosphooxymethyl)pyrimidine. ATP + 4-Amino-5-hydroxymethyl-2-methylpyrimidine <=> ADP + 4-Amino-2-methyl-5-(phosphooxymethyl)pyrimidine (R03471, EC 2.7.1.49). Catalysed by hydroxymethylpyrimidine/phosphomethylpyrimidine kinase: WS57_21715, WS57_28755.
3. 4-Amino-2-methyl-5-(phosphooxymethyl)pyrimidine => 4-Amino-5-hydroxymethyl-2-methylpyrimidine diphosphate. Reaction R04509 (WS57_21715, WS57_28755), as in step 7 of reaction sequence 1.
4. 4-Amino-5-hydroxymethyl-2-methylpyrimidine diphosphate + 4-Methyl-5-(2-phosphooxyethyl)thiazole => Thiamin monophosphate. 4-Amino-5-hydroxymethyl-2-methylpyrimidine diphosphate + 4-Methyl-5-(2-phosphooxyethyl)thiazole <=> Diphosphate + Thiamin monophosphate (R03223, EC 2.5.1.3). Catalysed by thiamine-phosphate pyrophosphorylase: WS57_19565.

## Further reactions
- Thiamin monophosphate => Thiamine. Thiamin monophosphate + H2O <=> Thiamine + Orthophosphate (R02135, EC 3.1.3.100). Catalysed by ribosome biogenesis GTPase / thiamine phosphate phosphatase: WS57_22930.
- Thiamin diphosphate => Thiamin monophosphate. Thiamin diphosphate + H2O <=> Thiamin monophosphate + Orthophosphate (R00615, EC 3.6.1.-). Catalysed by ribosome biogenesis GTPase / thiamine phosphate phosphatase: WS57_22930.
- Thiamin diphosphate => Thiamin triphosphate. Thiamin diphosphate + ADP <=> Thiamin triphosphate + AMP (R11319, EC 2.7.4.3). Catalysed by adenylate kinase: WS57_31525.
- D-Glyceraldehyde 3-phosphate + Pyruvate => 1-Deoxy-D-xylulose 5-phosphate. Pyruvate + D-Glyceraldehyde 3-phosphate <=> 1-Deoxy-D-xylulose 5-phosphate + CO2 (R05636, EC 2.2.1.7). Catalysed by 1-deoxy-D-xylulose-5-phosphate synthase: WS57_09505.
- [Enzyme]-cysteine + L-Cysteine => [Enzyme]-S-sulfanylcysteine. [Enzyme]-cysteine + L-Cysteine <=> [Enzyme]-S-sulfanylcysteine + L-Alanine (R07460, EC 2.8.1.7). Catalysed by cysteine desulfurase: WS57_06510, WS57_10310, WS57_29215.

This pathway is Thiamine metabolism - Burkholderia pseudomultivorans.
KEGG pathway bpsl00730
Class: Metabolism > Metabolism of cofactors and vitamins
